Pathway: Lysine biosynthesis - Sphingobium indicum UT26S
KEGG pathway sjp00300
Organism: Sphingobium indicum UT26S (Prokaryotes > Bacteria > Alphaproteobacteria > Sphingobium)
Derived from the reference map by orthology, which does not show that the pathway is active here.
Class: Metabolism > Amino acid metabolism

Lysine biosynthesis, succinyl-DAP pathway, aspartate => lysine (module M00016, complete in this genome):
1. L-Aspartate => 4-Phospho-L-aspartate. ATP + L-Aspartate <=> ADP + 4-Phospho-L-aspartate (R00480, EC 2.7.2.4). Catalysed by aspartate kinase: lysC (SJA_C1-24820).
2. 4-Phospho-L-aspartate => L-Aspartate 4-semialdehyde. L-Aspartate 4-semialdehyde + Orthophosphate + NADP+ <=> 4-Phospho-L-aspartate + NADPH + H+ (R02291, EC 1.2.1.11). Catalysed by aspartate-semialdehyde dehydrogenase: asd (SJA_C1-16900).
3. L-Aspartate 4-semialdehyde => (2S,4S)-4-Hydroxy-2,3,4,5-tetrahydrodipicolinate. L-Aspartate 4-semialdehyde + Pyruvate <=> (2S,4S)-4-Hydroxy-2,3,4,5-tetrahydrodipicolinate + H2O (R10147, EC 4.3.3.7). Catalysed by 4-hydroxy-tetrahydrodipicolinate synthase: dapA (SJA_C1-32860).
4. (2S,4S)-4-Hydroxy-2,3,4,5-tetrahydrodipicolinate => 2,3,4,5-Tetrahydrodipicolinate. 2,3,4,5-Tetrahydrodipicolinate + NAD+ + H2O <=> (2S,4S)-4-Hydroxy-2,3,4,5-tetrahydrodipicolinate + NADH + H+ (R04198, EC 1.17.1.8). Catalysed by 4-hydroxy-tetrahydrodipicolinate reductase: dapB (SJA_C1-19530). Alternatively: 2,3,4,5-Tetrahydrodipicolinate + NADP+ + H2O <=> (2S,4S)-4-Hydroxy-2,3,4,5-tetrahydrodipicolinate + NADPH + H+ (R04199, EC 1.17.1.8). Catalysed by 4-hydroxy-tetrahydrodipicolinate reductase: dapB.
5. 2,3,4,5-Tetrahydrodipicolinate => N-Succinyl-2-L-amino-6-oxoheptanedioate. Succinyl-CoA + 2,3,4,5-Tetrahydrodipicolinate + H2O <=> CoA + N-Succinyl-2-L-amino-6-oxoheptanedioate (R04365, EC 2.3.1.117). Catalysed by 2,3,4,5-tetrahydropyridine-2,6-dicarboxylate N-succinyltransferase: dapD (SJA_C1-01570).
6. N-Succinyl-2-L-amino-6-oxoheptanedioate <=> N-Succinyl-LL-2,6-diaminoheptanedioate. N-Succinyl-LL-2,6-diaminoheptanedioate + 2-Oxoglutarate <=> N-Succinyl-2-L-amino-6-oxoheptanedioate + L-Glutamate (R04475, EC 2.6.1.17). Catalysed by acetylornithine/N-succinyldiaminopimelate aminotransferase: argD (SJA_C1-30660); N-succinyldiaminopimelate aminotransferase: SJA_C1-04030.
7. N-Succinyl-LL-2,6-diaminoheptanedioate => LL-2,6-Diaminoheptanedioate. N-Succinyl-LL-2,6-diaminoheptanedioate + H2O <=> Succinate + LL-2,6-Diaminoheptanedioate (R02734, EC 3.5.1.18). Catalysed by succinyl-diaminopimelate desuccinylase: dapE (SJA_C1-08340).
8. LL-2,6-Diaminoheptanedioate <=> meso-2,6-Diaminoheptanedioate (R02735, EC 5.1.1.7). Catalysed by diaminopimelate epimerase: dapF (SJA_C1-27500).
9. meso-2,6-Diaminoheptanedioate => L-Lysine. meso-2,6-Diaminoheptanedioate <=> L-Lysine + CO2 (R00451, EC 4.1.1.20). Catalysed by diaminopimelate decarboxylase: lysA (SJA_C1-15000), lysA (SJA_C1-28670).

Further reactions:
* meso-2,6-Diaminoheptanedioate => UDP-N-acetylmuramoyl-L-alanyl-gamma-D-glutamyl-meso-2,6-diaminopimelate. ATP + UDP-N-acetylmuramoyl-L-alanyl-D-glutamate + meso-2,6-Diaminoheptanedioate <=> ADP + Orthophosphate + UDP-N-acetylmuramoyl-L-alanyl-gamma-D-glutamyl-meso-2,6-diaminopimelate (R02788, EC 6.3.2.13). Catalysed by UDP-N-acetylmuramoyl-L-alanyl-D-glutamate--2,6-diaminopimelate ligase: murE (SJA_C1-27980).
* UDP-N-acetylmuramoyl-L-alanyl-gamma-D-glutamyl-meso-2,6-diaminopimelate => UDP-N-acetylmuramoyl-L-alanyl-D-glutamyl-6-carboxy-L-lysyl-D-alanyl-D-alanine. ATP + UDP-N-acetylmuramoyl-L-alanyl-gamma-D-glutamyl-meso-2,6-diaminopimelate + D-Alanyl-D-alanine <=> ADP + Orthophosphate + UDP-N-acetylmuramoyl-L-alanyl-D-glutamyl-6-carboxy-L-lysyl-D-alanyl-D-alanine (R04617, EC 6.3.2.10). Catalysed by UDP-N-acetylmuramoyl-tripeptide--D-alanyl-D-alanine ligase: murF (SJA_C1-27970).
* L-Homoserine <=> L-Aspartate 4-semialdehyde. L-Homoserine + NAD+ <=> L-Aspartate 4-semialdehyde + NADH + H+ (R01773, EC 1.1.1.3). Catalysed by homoserine dehydrogenase: thrA (SJA_C1-07280).
* L-Homoserine <=> L-Aspartate 4-semialdehyde. L-Homoserine + NADP+ <=> L-Aspartate 4-semialdehyde + NADPH + H+ (R01775, EC 1.1.1.3). Catalysed by homoserine dehydrogenase: thrA.

Modules complete in this genome:
* Lysine biosynthesis, succinyl-DAP pathway, aspartate => lysine (M00016)
